One subsystem of EMBL GEMs Corynebacterium renale CIP 52 96, a genome-scale metabolic model of Corynebacterium renale CIP 52 96: 3 reactions and 1 gene.
The model file names no subsystems; reactions are grouped by the subsystem or pathway that their identifiers have in BiGG, VMH, KEGG or MetaCyc, so a group may be only a fragment of its pathway.

- H+ [extracellular space] + Chorismate [extracellular space] ⇌ Chorismate [cytosol] + H+ [cytosol]. Chorismate transport inout via proton symport, no gene assigned.
- 2-Dehydro-3-deoxy-D-gluconate [extracellular space] + H+ [extracellular space] ⇌ 2-Dehydro-3-deoxy-D-gluconate [cytosol] + H+ [cytosol]. 2-dehydro-3-deoxy-D-gluconate transport via proton symport, reversible, no gene assigned.
- H+ [extracellular space] + D-Sorbitol [extracellular space] → H+ [cytosol] + D-Sorbitol [cytosol]. D sorbitol transport in via proton symport, encoded by WP_048381339.1.

Subsystem: Secondary transporters